MapMan bin: Secondary metabolism > phenolics > flavonoid biosynthesis > isoflavonoids
Species: Spirodela polyrhiza
Database: MapMan bin assignment (MapMan store resource 545)
Identifier: 9.2.2.9
Parent bin: Secondary metabolism > phenolics > flavonoid biosynthesis
Child terms with annotated genes: Secondary metabolism > phenolics > flavonoid biosynthesis > isoflavonoids > isoflavone synthase (7)

Secondary metabolism > phenolics > flavonoid biosynthesis > isoflavonoids > isoflavone synthase (7):
- spipo2g0016100
- spipo10g0035700
- spipo10g0021500
- spipo10g0022300
- spipo10g0021700
- spipo10g0036000
- spipo10g0021600
